Membrane bioenergetics in Halobacillus salinus Marseille P2480
Subsystem of EMBL GEMs Halobacillus salinus Marseille P2480, a genome-scale metabolic model of Halobacillus salinus Marseille P2480. It holds 4 reactions and 11 genes.
The model file names no subsystems; reactions are grouped by the subsystem or pathway that their identifiers have in BiGG, VMH, KEGG or MetaCyc, so a group may be only a fragment of its pathway.

1. FMN reductase  NADPH dependent (FMNRy)
   FMN + H+ + NADPH => NADP+ + Flavin mononucleotide reduced  (cytosol)
   Genes: WP_079480506.1

2. Menaquinol oxidase  71 protons (CYTB_B2)
   2 H+ [cytosol] + 0.5 O2 [cytosol] + Menaquinol 7 [cytosol] => H2O [cytosol] + 2 H+ [extracellular space] + Menaquinone 7 [cytosol]
   Genes: (WP_079477242.1 and WP_079477243.1) or (WP_079478562.1 and WP_079478563.1)

3. NADH dehydrogenase  Menaquinone 7  no proton (NADH4)
   H+ + NADH + Menaquinone 7 => NAD+ + Menaquinol 7  (cytosol)
   Genes: WP_079478359.1 or WP_079479206.1

4. Menauinol oxidase  72 protons (CYTB_B3)
   4 H+ [cytosol] + 0.5 O2 [cytosol] + Menaquinol 7 [cytosol] => H2O [cytosol] + 4 H+ [extracellular space] + Menaquinone 7 [cytosol]
   Genes: WP_079480240.1 and WP_079480241.1 and WP_079480242.1 and WP_079480243.1

Genes: WP_079477242.1, WP_079477243.1, WP_079478562.1, WP_079478563.1, WP_079480240.1, WP_079480241.1, WP_079480242.1, WP_079480243.1, WP_079480506.1, WP_079478359.1, WP_079479206.1